Glycolysis in Photobacterium aquae

Class: Carbohydrate degradation. Proteins placed by automatic annotation (unreviewed entries).

Sub-pathway: D-glyceraldehyde 3-phosphate and glycerone phosphate from D-glucose
Step 2 of 4: glucose-6-phosphate isomerase (EC 5.3.1.9). Genes: pgi (ABT56_22595, A0A0J1GLN6)
  alpha-D-glucose 6-phosphate = beta-D-fructose 6-phosphate [RHEA:11816]
Step 3 of 4: 6-phosphofructokinase (EC 2.7.1.11). Genes: pfkA (ABT56_05190, A0A0J1H6X8)
  beta-D-fructose 6-phosphate + ATP = beta-D-fructose 1,6-bisphosphate + ADP + H(+) [RHEA:16109]
Step 4 of 4: fructose-bisphosphate aldolase (EC 4.1.2.13). Genes: ABT56_07985 (A0A0J1JWZ6)
  beta-D-fructose 1,6-bisphosphate = D-glyceraldehyde 3-phosphate + dihydroxyacetone phosphate [RHEA:14729]

Sub-pathway: D-glyceraldehyde 3-phosphate from glycerone phosphate
Step 1 of 1: triose-phosphate isomerase (EC 5.3.1.1). Genes: tpiA (ABT56_05195, A0A0J1JZ00)
  D-glyceraldehyde 3-phosphate = dihydroxyacetone phosphate [RHEA:18585]

Sub-pathway: pyruvate from D-glyceraldehyde 3-phosphate
Step 2 of 5: phosphoglycerate kinase (EC 2.7.2.3). Genes: pgk (ABT56_07990, A0A0J1H4Z3)
  (2R)-3-phosphoglycerate + ATP = (2R)-3-phospho-glyceroyl phosphate + ADP [RHEA:14801]
Step 3 of 5: phosphoglycerate mutase (2,3-diphosphoglycerate-dependent) (EC 5.4.2.11); phosphoglycerate mutase (2,3-diphosphoglycerate-independent) (EC 5.4.2.12). Genes: gpmI (ABT56_05145, A0A0J1H6Y4)
  (2R)-2-phosphoglycerate = (2R)-3-phosphoglycerate [RHEA:15901]
Step 4 of 5: phosphopyruvate hydratase (EC 4.2.1.11). Genes: eno (ABT56_07785, A0A0J1H4S7)
  (2R)-2-phosphoglycerate = phosphoenolpyruvate + H2O [RHEA:10164]
Step 5 of 5: pyruvate kinase (EC 2.7.1.40). Genes: ABT56_21570 (A0A0J1GR66), ABT56_13505 (A0A0J1GZ34)
  pyruvate + ATP = phosphoenolpyruvate + ADP + H(+) [RHEA:18157]
